# Secondary metabolism > terpenoids > cycloartenol biosynthesis

Organism: Sequoiadendron giganteum
Source: MapMan bin assignment (PLAZA 5.0)

Secondary metabolism > terpenoids > cycloartenol biosynthesis > squalene synthase (1):
SEGI_26892

Secondary metabolism > terpenoids > cycloartenol biosynthesis > cycloartenol synthase (1):
SEGI_08640

Identifier: 9.1.5
Parent bin: Secondary metabolism > terpenoids
Child terms with annotated genes: Secondary metabolism > terpenoids > cycloartenol biosynthesis > squalene synthase (1); Secondary metabolism > terpenoids > cycloartenol biosynthesis > cycloartenol synthase (1)
